A KEGG organism pathway
Organism: Trueperella pyogenes TP6375 (Prokaryotes > Bacteria > Actinomycetota > Trueperella)
The steps and any description are KEGG's general ones. This genome's genes are matched to them by orthology.

[Genes]
CQ11_07660: peptidylprolyl isomerase [K03767; EC 5.2.1.8]

This pathway is Viral life cycle - HIV-1 - Trueperella pyogenes TP6375.
KEGG pathway tpy03250
Class: Genetic Information Processing > Information processing in viruses
